One subsystem of EMBL GEMs Lactobacillus pasteurii DSM 23907 CRBIP 24 76 type strain CRBIP 24 76, a genome-scale metabolic model of Lactobacillus pasteurii DSM 23907 CRBIP 24 76 type strain CRBIP 24 76: 20 reactions and 1 gene.
The model file names no subsystems; reactions are grouped by the subsystem or pathway that their identifiers have in BiGG, VMH, KEGG or MetaCyc, so a group may be only a fragment of its pathway.

- 3-Oxododecanoyl-CoA + Coenzyme A => Acetyl-CoA + Decanoyl-CoA (n-C10:0CoA) in the cytosol. Acetyl-CoA C-acyltransferase (decanoyl-CoA) (r) (EC 2.3.1.9), encoded by WP_009560529.1.
- 2 Acetyl-CoA <=> Acetoacetyl-CoA + Coenzyme A in the cytosol. Acetyl-CoA C-acetyltransferase (EC 2.3.1.9), encoded by WP_009560529.1.
- Acetyl-CoA + Butanoyl-CoA <=> 3-Oxohexanoyl-CoA + Coenzyme A in the cytosol. Acetyl-CoA C-acyltransferase (butanoyl-CoA) (r) (EC 2.3.1.9), encoded by WP_009560529.1.
- Acetyl-CoA + Hexanoyl-CoA (n-C6:0CoA) <=> 3-Oxooctanoyl-CoA + Coenzyme A in the cytosol. Acetyl-CoA C-acyltransferase (hexanoyl-CoA) (r) (EC 2.3.1.9), encoded by WP_009560529.1.
- Acetyl-CoA + Octanoyl-CoA (n-C8:0CoA) <=> 3-Oxodecanoyl-CoA + Coenzyme A in the cytosol. Acetyl-CoA C-acyltransferase (octanoyl-CoA) (r) (EC 2.3.1.9), encoded by WP_009560529.1.
- Acetyl-CoA + Dodecanoyl-CoA (n-C12:0CoA) <=> 3-Oxotetradecanoyl-CoA + Coenzyme A in the cytosol. Acetyl-CoA C-acyltransferase (dodecanoyl-CoA) (r) (EC 2.3.1.9), encoded by WP_009560529.1.
- Acetyl-CoA + Tetradecanoyl-CoA (n-C14:0CoA) <=> 3-Oxohexadecanoyl-CoA + Coenzyme A in the cytosol. Acetyl-CoA C-acyltransferase (tetradecanoyl-CoA) (r) (EC 2.3.1.9), encoded by WP_009560529.1.
- 3-Oxooctadecanoyl-CoA + Coenzyme A <=> Acetyl-CoA + Palmitoyl-CoA (n-C16:0CoA) in the cytosol. Acetyl-CoA acyltransferase (hexadecanoyl-CoA), (r), encoded by WP_009560529.1.
- Acetyl-CoA + ATP + Bicarbonate => ADP + H+ + Malonyl-CoA + Phosphate in the cytosol. Acetyl-CoA carboxylase (EC 6.4.1.2), no gene assigned.
- Acyl carrier protein + Malonyl-CoA <=> Coenzyme A + Malonyl-[acyl-carrier protein] in the cytosol. Malonyl-CoA-ACP transacylase (EC 2.3.1.86), no gene assigned.
- Decanoyl-CoA (n-C10:0CoA) + Flavin adenine dinucleotide oxidized <=> Trans-Dec-2-enoyl-CoA + Flavin adenine dinucleotide reduced in the cytosol. Acyl-CoA dehydrogenase (decanoyl-CoA) (EC 1.3.99.3), no gene assigned.
- Flavin adenine dinucleotide oxidized + Octanoyl-CoA (n-C8:0CoA) <=> Flavin adenine dinucleotide reduced + Trans-Oct-2-enoyl-CoA in the cytosol. Acyl-CoA dehydrogenase (octanoyl-CoA) (EC 1.3.99.3), no gene assigned.
- (S)-3-Hydroxyoctanoyl-CoA <=> H2O + Trans-Oct-2-enoyl-CoA in the cytosol. 3-hydroxyacyl-CoA dehydratase (3-hydroxyoctanoyl-CoA) (EC 4.2.1.74), no gene assigned.
- Flavin adenine dinucleotide oxidized + Stearoyl-CoA (n-C18:0CoA) <=> Flavin adenine dinucleotide reduced + Trans-Octadec-2-enoyl-CoA in the cytosol. Acyl-CoA dehydrogenase (octadecanoyl-CoA), no gene assigned.
- (S)-3-Hydroxyoctadecanoyl-CoA <=> H2O + Trans-Octadec-2-enoyl-CoA in the cytosol. 3-hydroxyacyl-CoA dehydratase (3-hydroxyoctadecanoyl-CoA) (EC 4.2.1.134), no gene assigned.
- Hexadecenoyl-CoA (n-C16:1CoA) <=> Trans-Hexadec-2-enoyl-CoA in the cytosol. 3-cis-2-trans-enoyl-CoA isomerase (EC 5.3.3.8), no gene assigned.
- (S)-3-Hydroxyhexadecanoyl-CoA <=> H2O + Trans-Hexadec-2-enoyl-CoA in the cytosol. 3-hydroxyacyl-CoA dehydratase (3-hydroxyhexadecanoyl-CoA) (EC 4.2.1.74), no gene assigned.
- (S)-3-Hydroxyoctanoyl-CoA + Nicotinamide adenine dinucleotide => 3-Oxooctanoyl-CoA + H+ + Nicotinamide adenine dinucleotide - reduced in the cytosol. 3-hydroxyacyl-CoA dehydrogenase (3-oxooctanoyl-CoA) (EC 1.1.1.35), no gene assigned.
- (S)-3-Hydroxyhexadecanoyl-CoA + Nicotinamide adenine dinucleotide => 3-Oxohexadecanoyl-CoA + H+ + Nicotinamide adenine dinucleotide - reduced in the cytosol. 3-hydroxyacyl-CoA dehydrogenase (3-oxohexadecanoyl-CoA) (EC 1.1.1.35), no gene assigned.
- 3-Oxooctadecanoyl-CoA + H+ + Nicotinamide adenine dinucleotide - reduced <=> (S)-3-Hydroxyoctadecanoyl-CoA + Nicotinamide adenine dinucleotide in the cytosol. 3-hydroxyacyl-CoA dehydrogenase (3-oxooctadecanoyl-CoA), peroxisomal (EC 1.1.1.35), no gene assigned.

Subsystem: Membrane Lipid Metabolism